Polyketide sugar unit biosynthesis - Planktomarina temperata
KEGG pathway ptp00523
Organism: Planktomarina temperata (Prokaryotes > Bacteria > Alphaproteobacteria > Planktomarina)
Projected from a reference pathway through KEGG orthologs, so not all of it need apply to this organism.
Class: Metabolism > Metabolism of terpenoids and polyketides

[dTDP-L-Rha biosynthesis, Glc-1P => dTDP-L-Rha (module M00793, complete in this genome)]
1) D-Glucose 1-phosphate => dTDP-glucose. dTTP + D-Glucose 1-phosphate <=> Diphosphate + dTDP-glucose (R02328, EC 2.7.7.24). Catalysed by glucose-1-phosphate thymidylyltransferase: rfbA (RCA23_c06940).
2) dTDP-glucose => dTDP-4-oxo-6-deoxy-D-glucose. dTDP-glucose <=> dTDP-4-oxo-6-deoxy-D-glucose + H2O (R06513, EC 4.2.1.46). Catalysed by dTDP-glucose 4,6-dehydratase: rfbB (RCA23_c07030), RCA23_c18710.
3) dTDP-4-oxo-6-deoxy-D-glucose <=> dTDP-4-dehydro-beta-L-rhamnose (R06514, EC 5.1.3.13). Catalysed by dTDP-4-dehydrorhamnose 3,5-epimerase: rfbC (RCA23_c07040).
4) dTDP-4-dehydro-beta-L-rhamnose => dTDP-L-rhamnose. dTDP-L-rhamnose + NADP+ <=> dTDP-4-dehydro-beta-L-rhamnose + NADPH + H+ (R02777, EC 1.1.1.133). Catalysed by dTDP-4-dehydrorhamnose reductase: rfbD (RCA23_c07020).

[Modules complete in this genome]
* dTDP-L-Rha biosynthesis, Glc-1P => dTDP-L-Rha (M00793)
